A KEGG organism pathway
Organism: Bubalus kerabau (carabao) (Eukaryotes > Animals > Mammals > Artiodactyla)
Projected from a reference pathway through KEGG orthologs, so not all of it need apply to this organism.
Only part of this genome's gene assignments is listed here.

Interactions and regulation (reference wiring, genes placed by orthology)
- Key: -> activation, -| inhibition, => induced expression, =| repressed expression, --- binding, -+- dissociation, ..> indirect effect, -/- lost interaction, ... state change.
- 129647442 [PRL] -> PRLR
- PRLR -> JAK2
- JAK2 -> SHC1 group (SHC1, SHC2, SHC3, SHC4)
- SHC1 group -> SRC; GRB2
- SRC -> PIK3CA group (PIK3CA, PIK3CB, PIK3CD, PIK3R2, PIK3R1, PIK3R3)
- PIK3CA group -> Phosphatidylinositol-3,4,5-trisphosphate
- Phosphatidylinositol-3,4,5-trisphosphate -> AKT2/AKT1/AKT3
- AKT2/AKT1/AKT3 -| FOXO3 (phosphorylation)
- GRB2 -> SOS2/SOS1
- SOS2/SOS1 -> HRAS/KRAS/NRAS
- HRAS/KRAS/NRAS -> RAF1; MAPK8/MAPK9/MAPK10
- MAPK8/MAPK9/MAPK10 -> MAPK12 group (MAPK12, MAPK11, MAPK14, MAPK13)
- MAPK12 group -> MAPK1/MAPK3
- MAPK1/MAPK3 -> FOS (indirect effect)
- RAF1 -> MAP2K1/MAP2K2 (phosphorylation)
- RAF1 -> PIK3CA group
- RAF1 -> Phosphatidylinositol-3,4,5-trisphosphate
- AKT2/AKT1/AKT3 -| GSK3B (phosphorylation)
- MAP2K1/MAP2K2 -> MAPK1/MAPK3 (phosphorylation)
- JAK2 -> STAT1 group (STAT1, STAT3, 129648975 [STAT5A], 129648976 [STAT5B])
- STAT1 group => CISH; TNFSF11; CSN2; LHCGR; ESR1/ESR2; IRF1; TH; PRLR; SLC2A2; GCK; CCND2; INS
- CISH -| PRLR
- SOCS1 group (SOCS1, SOCS2, SOCS3, SOCS4, SOCS5, SOCS6, SOCS7) -| JAK2; STAT1 group
- TNFSF11 -> TNFRSF11A
- TNFRSF11A -> NFKB1/RELA (indirect effect)
- CGA -> LHCGR

Genes
- TH (129653551): tyrosine 3-monooxygenase [K00501; EC 1.14.16.2]
- PIK3CA (129643848): phosphatidylinositol-4,5-bisphosphate 3-kinase catalytic subunit alpha/beta/delta [K00922; EC 2.7.1.153]
- PIK3CB (129644127): phosphatidylinositol-4,5-bisphosphate 3-kinase catalytic subunit alpha/beta/delta [K00922; EC 2.7.1.153]
- PIK3CD (129653077): phosphatidylinositol-4,5-bisphosphate 3-kinase catalytic subunit alpha/beta/delta [K00922; EC 2.7.1.153]
- NFKB1 (129657537): nuclear factor NF-kappa-B p105 subunit [K02580]
- PIK3R2 (129623668): phosphoinositide-3-kinase regulatory subunit alpha/beta/delta [K02649]
- PIK3R1 (129633234): phosphoinositide-3-kinase regulatory subunit alpha/beta/delta [K02649]
- PIK3R3 (129655509): phosphoinositide-3-kinase regulatory subunit alpha/beta/delta [K02649]
- HRAS (129652171): GTPase HRas [K02833]
- GSK3B (129643572): glycogen synthase kinase 3 beta [K03083; EC 2.7.11.26]
- SOS2 (129621308): son of sevenless [K03099]
- SOS1 (129622942): son of sevenless [K03099]
- LHCGR (129623045): lutropin-choriogonadotropic hormone receptor [K04248]
- GRB2 (129648635): growth factor receptor-bound protein 2 [K04364]
- RAF1 (129634939): RAF proto-oncogene serine/threonine-protein kinase [K04366; EC 2.7.11.1]
- MAP2K1 (129620923): mitogen-activated protein kinase kinase 1 [K04368; EC 2.7.12.2]
- MAP2K2 (129627606): mitogen-activated protein kinase kinase 2 [K04369; EC 2.7.12.2]
- MAPK1 (129629641): mitogen-activated protein kinase 1/3 [K04371; EC 2.7.11.24]
- MAPK3 (129637806): mitogen-activated protein kinase 1/3 [K04371; EC 2.7.11.24]
- FOS (129621813): proto-oncogene protein c-fos [K04379]
- MAPK8 (129621619): mitogen-activated protein kinase 8/9/10 (c-Jun N-terminal kinase) [K04440; EC 2.7.11.24]
- MAPK9 (129622338): mitogen-activated protein kinase 8/9/10 (c-Jun N-terminal kinase) [K04440; EC 2.7.11.24]
- MAPK10 (129658072): mitogen-activated protein kinase 8/9/10 (c-Jun N-terminal kinase) [K04440; EC 2.7.11.24]
- MAPK12 (129636274): p38 MAP kinase [K04441; EC 2.7.11.24]
- MAPK11 (129636337): p38 MAP kinase [K04441; EC 2.7.11.24]
- MAPK14 (129645985): p38 MAP kinase [K04441; EC 2.7.11.24]
- MAPK13 (129645986): p38 MAP kinase [K04441; EC 2.7.11.24]
- JAK2 (129650039): Janus kinase 2 [K04447; EC 2.7.10.2]
- AKT2 (129630832): RAC serine/threonine-protein kinase [K04456; EC 2.7.11.1]
- AKT1 (129633877): RAC serine/threonine-protein kinase [K04456; EC 2.7.11.1]
- AKT3 (129652971): RAC serine/threonine-protein kinase [K04456; EC 2.7.11.1]
- INS (129653550): insulin [K04526]
- STAT3 (129648973): signal transducer and activator of transcription 3 [K04692]
- SOCS1 (129637851): suppressor of cytokine signaling 1 [K04694]
- SOCS2 (129655296): suppressor of cytokine signaling 2 [K04695]
- SOCS3 (129648704): suppressor of cytokine signaling 3 [K04696]
- SOCS4 (129621554): suppressor of cytokine signaling 4 [K04697]
- SOCS5 (129623022): suppressor of cytokine signaling 5 [K04698]
- SOCS6 (129635757): suppressor of cytokine signaling 6/7 [K04699]
- SOCS7 (129649065): suppressor of cytokine signaling 6/7 [K04699]
- CISH (129635220): cytokine inducible SH2-containing protein [K04701]
- RELA (129652322): transcription factor p65 [K04735]
- PRLR (129632907): prolactin receptor [K05081]
- TNFRSF11A (129636072): tumor necrosis factor receptor superfamily member 11A [K05147]
- 129647442: chorionic somatomammotropin hormone 2 [K05439]
- TNFSF11 (129624296): tumor necrosis factor ligand superfamily member 11 [K05473]
- SRC (129625921): tyrosine-protein kinase Src [K05704; EC 2.7.10.2]
- SHC1 (129654671): SHC-transforming protein 1 [K06279]
- SLC2A2 (129644927): MFS transporter, SP family, solute carrier family 2 (facilitated glucose transporter), member 2 [K07593]
- KRAS (129646279): GTPase KRas [K07827]
- NRAS (129654901): GTPase NRas [K07828]
- CGA (129619414): glycoprotein hormones alpha chain [K08522]
- ESR1 (129620160): estrogen receptor alpha [K08550]
- ESR2 (129621650): estrogen receptor beta [K08551]
- FOXO3 (129619834): forkhead box protein O3 [K09408]
- IRF1 (129628438): interferon regulatory factor 1 [K09444]
- CCND2 (129643727): G1/S-specific cyclin-D2 [K10151]
- STAT1 (129646568): signal transducer and activator of transcription 1 [K11220]
- 129648975: signal transducer and activator of transcription 5A [K11223]
- 129648976: signal transducer and activator of transcription 5B [K11224]
- GCK (129658346): glucokinase [K12407; EC 2.7.1.2]
- CSN2 (129657106): beta-casein [K17107]
- SHC2 (129642198): SHC-transforming protein 2 [K17447]
- SHC3 (129651700): SHC-transforming protein 3 [K17448]
- SHC4 (129621498): SHC-transforming protein 4 [K17449]

The pathway described above: Prolactin signaling pathway - Bubalus kerabau (carabao)
KEGG pathway bke04917
Class: Organismal Systems > Endocrine system

Prolactin (PRL) is a polypeptide hormone known to be involved in a wide range of biological functions including osmoregulation, lactation, reproduction, growth and development, endocrinology and metabolism, brain and behavior, and immunomodulation. PRL mediates its action through PRLR, a transmembrane protein of the hematopoietin cytokine receptor superfamily. At the protein level, the long PRLR isoform (long-R) and several short PRLR isoforms (short-R) have been detected. Acting through the long-R, PRL activates many signaling cascades including Jak2/Stat, the major cascade, Src kinase, phosphatidylinositol-3-kinase (PI3K)/AKT, and mitogen-activated protein kinase (MAPK) pathways. PRL cannot activate Jak2/Stat5 through the short-R, but can activate pathways including MAPK and PI3K pathways.
